# Coenzyme metabolism > chlorophyll metabolism > chlorophyll biosynthesis > Mg-protoporphyrin IX monomethylester cyclase complex > catalytic component CRD1

Organism: Sequoiadendron giganteum
Source: MapMan bin assignment (PLAZA 5.0)

Genes assigned to this bin (1):
- SEGI_29193

Identifier: 7.13.1.3.1
Parent bin: Coenzyme metabolism > chlorophyll metabolism > chlorophyll biosynthesis > Mg-protoporphyrin IX monomethylester cyclase complex
